Carotenoid biosynthesis - Moorena producens
KEGG pathway mpro00906
Organism: Moorena producens (Prokaryotes > Bacteria > Cyanobacteriota > Moorena)
Derived from the reference map by orthology, which does not show that the pathway is active here.
Class: Metabolism > Metabolism of terpenoids and polyketides

[Lycopene biosynthesis, geranylgeranyl-PP => lycopene (module M00097, complete in this genome)]
Step 1: Geranylgeranyl diphosphate => Prephytoene diphosphate. 2 Geranylgeranyl diphosphate <=> Diphosphate + Prephytoene diphosphate (R02065, EC 2.5.1.32). Catalysed by 15-cis-phytoene synthase: BJP34_19445.
Step 2: Prephytoene diphosphate => 15-cis-Phytoene. Prephytoene diphosphate <=> Diphosphate + 15-cis-Phytoene (R04218, EC 2.5.1.32). Catalysed by 15-cis-phytoene synthase: BJP34_19445.
Step 3: 15-cis-Phytoene => 15,9'-dicis-Phytofluene. 15-cis-Phytoene + Plastoquinone <=> 15,9'-dicis-Phytofluene + Plastoquinol (R09653, EC 1.3.5.5). Catalysed by 15-cis-phytoene desaturase: BJP34_19440.
Step 4: 15,9'-dicis-Phytofluene => 9,15,9'-tricis-zeta-Carotene. 15,9'-dicis-Phytofluene + Plastoquinone <=> 9,15,9'-tricis-zeta-Carotene + Plastoquinol (R09654, EC 1.3.5.5). Catalysed by 15-cis-phytoene desaturase: BJP34_19440.
Step 5: 9,15,9'-tricis-zeta-Carotene <=> 9,9'-dicis-zeta-Carotene (R09655, EC 5.2.1.12). Catalysed by zeta-carotene isomerase: BJP34_29500.
Step 6: 9,9'-dicis-zeta-Carotene => 7,9,9'-tricis-Neurosporene. 9,9'-dicis-zeta-Carotene + Quinone <=> 7,9,9'-tricis-Neurosporene + Hydroquinone (R09656, EC 1.3.5.6). Catalysed by zeta-carotene desaturase: BJP34_05885.
Step 7: 7,9,9'-tricis-Neurosporene => 7,9,7',9'-tetracis-Lycopene. 7,9,9'-tricis-Neurosporene + Quinone <=> 7,9,7',9'-tetracis-Lycopene + Hydroquinone (R09658, EC 1.3.5.6). Catalysed by zeta-carotene desaturase: BJP34_05885.
Step 8: 7,9,7',9'-tetracis-Lycopene <=> Lycopene (R07512, EC 5.2.1.13). Catalysed by prolycopene isomerase: BJP34_14850.
Step 9: From the product of step 2: 15-cis-Phytoene => all-trans-Phytofluene. Reaction R09692. No gene is listed for this step.
Step 10: all-trans-Phytofluene => all-trans-zeta-Carotene. all-trans-Phytofluene + Acceptor <=> all-trans-zeta-Carotene + Reduced acceptor (R04787, EC 1.3.5.5). Catalysed by 15-cis-phytoene desaturase: BJP34_19440.
Step 11: all-trans-zeta-Carotene => all-trans-Neurosporene. all-trans-zeta-Carotene + Reduced acceptor + Oxygen <=> all-trans-Neurosporene + 2 H2O + Acceptor (R04798, EC 1.3.5.6). Catalysed by zeta-carotene desaturase: BJP34_05885.
Step 12: all-trans-Neurosporene => Lycopene. all-trans-Neurosporene + Reduced acceptor + Oxygen <=> Lycopene + Acceptor + 2 H2O (R04800, EC 1.3.5.6). Catalysed by zeta-carotene desaturase: BJP34_05885.

[Zeaxanthin biosynthesis, lycopene => beta-carotene => zeaxanthin (module M01045, complete in this genome)]
Step 1: Lycopene <=> gamma-Carotene (R05341, EC 5.5.1.19). Catalysed by lycopene cyclase CruP: BJP34_20850.
Step 2: gamma-Carotene <=> beta-Carotene (R03824, EC 5.5.1.19). Catalysed by lycopene cyclase CruP: BJP34_20850.
Step 3: beta-Carotene => beta-Cryptoxanthin. beta-Carotene + 2 Reduced ferredoxin + H+ + Oxygen <=> beta-Cryptoxanthin + 2 Oxidized ferredoxin + H2O (R07558, EC 1.14.13.-). Catalysed by beta-carotene hydroxylase: BJP34_02140.
Step 4: beta-Cryptoxanthin => Zeaxanthin. beta-Cryptoxanthin + 2 Reduced ferredoxin + H+ + Oxygen <=> Zeaxanthin + 2 Oxidized ferredoxin + H2O (R07559, EC 1.14.13.-). Catalysed by beta-carotene hydroxylase: BJP34_02140.

[Further reactions]
  beta-Carotene => Echinenone. beta-Carotene + 2 Reduced acceptor + 2 Oxygen <=> Echinenone + 2 Acceptor + 3 H2O (R05345, EC 1.14.99.63). Catalysed by beta-carotene/zeaxanthin 4-ketolase: BJP34_32830.
  Echinenone => Canthaxanthin. Echinenone + 2 Reduced acceptor + 2 Oxygen <=> Canthaxanthin + 2 Acceptor + 3 H2O (R07563, EC 1.14.99.63). Catalysed by beta-carotene/zeaxanthin 4-ketolase: BJP34_32830.
  Prephytoene diphosphate => 15-cis-Phytoene. Prephytoene diphosphate <=> all-trans-Phytoene + Diphosphate (R07270, EC 2.5.1.32). Catalysed by 15-cis-phytoene synthase: BJP34_19445.
  15-cis-Phytoene => all-trans-Phytofluene. all-trans-Phytoene + Acceptor <=> all-trans-Phytofluene + Reduced acceptor (R04786, EC 1.3.5.5). Catalysed by 15-cis-phytoene desaturase: BJP34_19440.
  (2'S)-Deoxymyxol 2'-alpha-L-fucoside <=> (3R,2'S)-Myxol 2'-alpha-L-fucoside (R07556, EC 1.14.13.-). Catalysed by beta-carotene hydroxylase: BJP34_02140.
  (3R,2'S)-Myxol 2'-alpha-L-fucoside => (3S,2'S)-4-Ketomyxol 2'-alpha-L-fucoside. (3R,2'S)-Myxol 2'-alpha-L-fucoside + 2 Reduced acceptor + 2 Oxygen <=> (3S,2'S)-4-Ketomyxol 2'-alpha-L-fucoside + 2 Acceptor + 3 H2O (R07557, EC 1.14.99.64). Catalysed by beta-carotene/zeaxanthin 4-ketolase: BJP34_32830.
  (2'S)-Deoxymyxol 2'-(2,4-di-O-methyl-alpha-L-fucoside) <=> (3R,2'S)-Myxol 2'-(2,4-di-O-methyl-alpha-L-fucoside) (R07554, EC 1.14.13.-). Catalysed by beta-carotene hydroxylase: BJP34_02140.
  Echinenone => 3'-Hydroxyechinenone. Echinenone + 2 Reduced ferredoxin + H+ + Oxygen <=> 3'-Hydroxyechinenone + 2 Oxidized ferredoxin + H2O (R07561, EC 1.14.13.-). Catalysed by beta-carotene hydroxylase: BJP34_02140.
  3'-Hydroxyechinenone => Phoenicoxanthin. 3'-Hydroxyechinenone + 2 Reduced acceptor + 2 Oxygen <=> Phoenicoxanthin + 2 Acceptor + 3 H2O (R07566, EC 1.14.99.64). Catalysed by beta-carotene/zeaxanthin 4-ketolase: BJP34_32830.
  Adonixanthin => Astaxanthin. Adonixanthin + 2 Reduced acceptor + 2 Oxygen <=> Astaxanthin + 2 Acceptor + 3 H2O (R07573, EC 1.14.99.64). Catalysed by beta-carotene/zeaxanthin 4-ketolase: BJP34_32830.
  3-Hydroxyechinenone => Phoenicoxanthin. 3-Hydroxyechinenone + 2 Reduced acceptor + 2 Oxygen <=> Phoenicoxanthin + 2 Acceptor + 3 H2O (R07567, EC 1.14.99.63). Catalysed by beta-carotene/zeaxanthin 4-ketolase: BJP34_32830.
  Zeaxanthin => Adonixanthin. Zeaxanthin + 2 Reduced acceptor + 2 Oxygen <=> Adonixanthin + 2 Acceptor + 3 H2O (R07571, EC 1.14.99.64). Catalysed by beta-carotene/zeaxanthin 4-ketolase: BJP34_32830.
  beta-Cryptoxanthin => 3'-Hydroxyechinenone. beta-Cryptoxanthin + 2 Reduced acceptor + 2 Oxygen <=> 3'-Hydroxyechinenone + 2 Acceptor + 3 H2O (R07564, EC 1.14.99.63). Catalysed by beta-carotene/zeaxanthin 4-ketolase: BJP34_32830.
  beta-Cryptoxanthin => 3-Hydroxyechinenone. beta-Cryptoxanthin + 2 Reduced acceptor + 2 Oxygen <=> 3-Hydroxyechinenone + 2 Acceptor + 3 H2O (R07565, EC 1.14.99.64). Catalysed by beta-carotene/zeaxanthin 4-ketolase: BJP34_32830.

[Modules complete in this genome]
  Lycopene biosynthesis, geranylgeranyl-PP => lycopene (M00097)
  Zeaxanthin biosynthesis, lycopene => beta-carotene => zeaxanthin (M01045)
